Starch and sucrose metabolism in Mycobacterium paragordonae
Subsystem of 1389713.6 (emmamglass/ProbioticsAndWomensHealth), a genome-scale metabolic model of Mycobacterium paragordonae. It holds 18 reactions and 33 genes.
The model file names no subsystems; reactions are grouped by the subsystem or pathway that their identifiers have in BiGG, VMH, KEGG or MetaCyc, so a group may be only a fragment of its pathway.
Identifiers like xhy:FZ025_16700 are KEGG genes, often of other species, which seem to stand in for this genome's matching genes.

reaction | equation | compartment | EC | gene rule | PMID
D-Glucoside glucohydrolase | D-Glucoside + H2O ⇌ D-Glucose + ROH | cytosol | 3.2.1.21 | xhy:FZ025_16700 or lxy:O159_27230 or mtu:Rv0186 or mfol:DXT68_14260 or noa:BKM31_32915 or psei:GCE65_08370 | -
Alpha,Alpha-Trehalase (Vacuolar) | TRHL + H2O ⇌ 2 D-Glucose | cytosol | 3.2.1.28 | mcv:BN43_31186 | -
Cellobiose Glucohydrolase | CELB + H2O ⇌ 2 beta-D-Glucose | cytosol | 3.2.1.21 | xhy:FZ025_16700 or lxy:O159_27230 or mtu:Rv0186 or mfol:DXT68_14260 or noa:BKM31_32915 or psei:GCE65_08370 | -
beta-D-Glucose 1-phosphate 1,6-phosphomutase | beta-D-Glucose 1-phosphate ⇌ beta-D-Glucose 6-phosphate | cytosol | 5.4.2.6 | mye:AB431_06855 or cbut:ATN24_19360 or lpav:PLANPX_0170 | -
1,4-alpha-D-Glucan:orthophosphate alpha-D-glucosyltransferase | Amylose + Glucose-1-phosphate ⇌ Starch + Phosphate | cytosol | 2.4.1.1 | mfj:MFLOJ_18640 or mmi:MMAR_4070 or msao:MYCSP_08050 or mvq:MYVA_5785 or mit:OCO_27660 or mlu:Mlut_11750 | -
UDP glucuronic epimerase | UDPglucuronate ⇌ UDPgalacturonate | cytosol | 5.1.3.6 | mpa:MAP_1657 | -
maltose glucohydrolase | Maltose + H2O ⇌ 2 ALPHA-D-GLUCOSE | cytosol | 3.2.1.20 | sna:Snas_3307 or dco:SAMEA4475696_1400 or mkn:MKAN_05510 | -
R06088 | H2O + Sucrose ⇌ ALPHA-D-GLUCOSE + FRUCTOSE | cytosol | 3.2.1.20, 3.2.1.26, 3.2.1.48 | sna:Snas_3307 or dco:SAMEA4475696_1400 or mkn:MKAN_05510 | -
Alpha,Alpha-Trehalose:Orthophosphate Beta-D-Glucosyltransferase | beta-D-Glucose 1-phosphate + ALPHA-D-GLUCOSE → Phosphate + TRHL | cytosol | 2.4.1.64 | mhad:B586_18150 | -
R06228 | Trehalose 6-phosphate + H2O ⇌ Phosphate + TRHL | cytosol | 3.1.3.12 | mkn:MKAN_20450 or chn:A605_12045 or miz:BAB75_03510 or wch:wcw_0140 | -
Maltose alpha-D-glucosylmutase | Maltose ⇌ TRHL | cytosol | 5.4.99.16 | mkn:MKAN_15865 | -
Maltose-6'-phosphate 6-phosphoglucohydrolase | maltose-6-phosphate + H2O ⇌ ALPHA-D-GLUCOSE + 6-O-phosphonato-alpha-D-glucopyranose | cytosol | 3.2.1.122 | elp:P12B_c3817 | -
Alpha,Alpha-Trehalose-6-Phosphate Phosphoglucohydrolase | H2O + Trehalose 6-phosphate ⇌ ALPHA-D-GLUCOSE + 6-O-phosphonato-alpha-D-glucopyranose | cytosol | 3.2.1.122 | elp:P12B_c3817 | -
Udpglucose:D-Glucose-6-Phosphate 1-Alpha-D-Glucosyltransferase, Nucleus | UDP-glucose + 6-O-phosphonato-alpha-D-glucopyranose ⇌ UDP + Trehalose 6-phosphate | cytosol | 2.4.1.15 | mshg:MSG_04476 | -
Hexokinase | FRUCTOSE + ATP ⇌ ADP + H+ + 6-O-phosphonato-beta-D-fructofuranose | cytosol | 2.7.1.1, 2.7.1.4 | mmal:CKJ54_04595 or micg:GJV80_01630 | -
Adenosine Diphosphate Glucose Pyrophosphorylase | ATP + Glucose-1-phosphate → ADPglucose + PPi | cytosol | 2.7.7.27 | mmm:W7S_06170 | -
Ctp:Alpha-D-Glucose-1-Phosphate Cytidylyltransferase | CTP + Glucose-1-phosphate ⇌ CDP-glucose + PPi | cytosol | 2.7.7.33 | rhu:A3Q40_00156 | -
ATP:alpha-maltose 1-phosphotransferase | ATP + Maltose ⇌ 4-O-alpha-D-glucopyranosyl-1-O-phosphonato-alpha-D-glucopyranose + ADP + H+ | cytosol | 2.7.1.175 | mmi:MMAR_0326 | -